MapMan bin: Protein modification > glycosylation > N-linked glycosylation > dolichol-phosphate-linked oligosaccharide precursor assembly > alpha-1,3/1,6-mannosyltransferase (ALG2)
Species: Trochodendron aralioides
Database: MapMan bin assignment (PLAZA 5.0)
Identifier: 18.1.1.4.4
Parent bin: Protein modification > glycosylation > N-linked glycosylation > dolichol-phosphate-linked oligosaccharide precursor assembly

Genes assigned to this bin (2):
- TAR629G0569
- TAR627G0990
